Cofactor and Prosthetic Group Biosynthesis in Parabacteroides chartae DSM 24967
Subsystem of EMBL GEMs Parabacteroides chartae DSM 24967, a genome-scale metabolic model of Parabacteroides chartae DSM 24967. It holds 115 reactions and 88 genes.
The model file names no subsystems; reactions are grouped by the subsystem or pathway that their identifiers have in BiGG, VMH, KEGG or MetaCyc, so a group may be only a fragment of its pathway.

- Chorismate + L-Glutamine → 4-amino-4-deoxychorismate + L-Glutamate in the cytosol. 4-amino-4-deoxychorismate synthase (EC 2.6.1.85), encoded by B5X57_RS05410 [WP_079682759_1] and B5X57_RS08365 [WP_079683261_1].
- 4-amino-4-deoxychorismate → 4-Aminobenzoate + H+ + Pyruvate in the cytosol. 4-aminobenzoate synthase (EC 4.1.3.38), encoded by mltG [WP_079684554_1].
- 4-Aminobenzoate + 6-hydroxymethyl-dihydropterin pyrophosphate → Dihydropteroate + Diphosphate in the cytosol. Dihydropteroate synthase (EC 2.5.1.15), encoded by folP [WP_079683973_1].
- ATP + Dihydropteroate + L-Glutamate → ADP + 7,8-Dihydrofolate + H+ + Phosphate in the cytosol. Dihydrofolate synthase (EC 6.3.2.17), encoded by B5X57_RS08080 [WP_079683218_1].
- 7,8-Dihydrofolate + H+ + Nicotinamide adenine dinucleotide phosphate - reduced ⇌ Nicotinamide adenine dinucleotide phosphate + 5,6,7,8-Tetrahydrofolate in the cytosol. Dihydrofolate reductase (EC 1.5.1.3), encoded by B5X57_RS14385 [WP_079684360_1].
- Glyceraldehyde 3-phosphate + H+ + Pyruvate → CO2 + 1-deoxy-D-xylulose 5-phosphate in the cytosol. 1-deoxy-D-xylulose 5-phosphate synthase (EC 2.2.1.7), encoded by dxs [WP_079682659_1].
- 1-deoxy-D-xylulose 5-phosphate + H+ + Nicotinamide adenine dinucleotide phosphate - reduced → 2-C-methyl-D-erythritol 4-phosphate + Nicotinamide adenine dinucleotide phosphate in the cytosol. 1-deoxy-D-xylulose reductoisomerase (EC 1.1.1.267), encoded by B5X57_RS14075 [WP_079684299_1].
- 2-C-methyl-D-erythritol 4-phosphate + CTP + H+ → 4-(cytidine 5'-diphospho)-2-C-methyl-D-erythritol + Diphosphate in the cytosol. 2-C-methyl-D-erythritol 4-phosphate cytidylyltransferase (EC 2.7.7.60), encoded by B5X57_RS01705 [WP_079682092_1].
- 4-(cytidine 5'-diphospho)-2-C-methyl-D-erythritol + ATP → 2-phospho-4-(cytidine 5'-diphospho)-2-C-methyl-D-erythritol + ADP + H+ in the cytosol. 4-(cytidine 5'-diphospho)-2-C-methyl-D-erythritol kinase (EC 2.7.1.148), encoded by ispE [WP_079683347_1].
- 2-phospho-4-(cytidine 5'-diphospho)-2-C-methyl-D-erythritol → 2-C-methyl-D-erythritol 2,4-cyclodiphosphate + CMP in the cytosol. 2-C-methyl-D-erythritol 2,4-cyclodiphosphate synthase (EC 4.6.1.12), encoded by ispF [WP_068186440_1].
- 1-deoxy-D-xylulose 5-phosphate + Nicotinamide adenine dinucleotide + O-Phospho-4-hydroxy-L-threonine → CO2 + H+ + 2 H2O + Nicotinamide adenine dinucleotide - reduced + Pyridoxine 5'-phosphate + Phosphate in the cytosol. Pyridoxine 5'-phosphate synthase, encoded by pdxA [WP_079684311_1] or (B5X57_RS01270 [WP_079682008_1] and pdxA [WP_079684311_1]).
- O2 + Pyridoxine 5'-phosphate → Hydrogen peroxide + Pyridoxal 5'-phosphate in the cytosol. Pyridoxine 5'-phosphate oxidase (EC 1.4.3.5), encoded by pdxH [WP_079684431_1].
- D-Alanine + Pyridoxal 5'-phosphate → Pyridoxamine 5'-phosphate + Pyruvate in the cytosol. D-alanine transaminase, encoded by glyA [WP_079684219_1].
- H2O + Pyridoxamine 5'-phosphate → Phosphate + Pyridoxamine in the cytosol. Hypothetical enyme (EC 3.1.3.74), encoded by B5X57_RS13180 [WP_079684139_1].
- H2O + O2 + Pyridoxamine 5'-phosphate → Hydrogen peroxide + Ammonium + Pyridoxal 5'-phosphate in the cytosol. Pyridoxamine 5'-phosphate oxidase (EC 1.4.3.5), encoded by pdxH [WP_079684431_1].
- L-Alanine + Pyridoxal 5'-phosphate → Pyridoxamine 5'-phosphate + Pyruvate in the cytosol. Alanine transaminase, encoded by glyA [WP_079684219_1].
- H2O + Pyridoxal 5'-phosphate → Phosphate + Pyridoxal in the cytosol. Pyridoxal 5-phosphate phosphatase (EC 3.1.3.74), encoded by B5X57_RS08235 [WP_079683241_1] or B5X57_RS13180 [WP_079684139_1].
- ATP + Pyridoxal → ADP + H+ + Pyridoxal 5'-phosphate in the cytosol. Pyridoxal kinase (EC 2.7.1.35), no gene assigned.
- H2O + Pyridoxine 5'-phosphate → Phosphate + Pyridoxine in the cytosol. Pyridoxine 5-phosphate phosphatase (EC 3.1.3.74), encoded by B5X57_RS08235 [WP_079683241_1] or B5X57_RS13180 [WP_079684139_1].
- ATP + L-Cysteine + 1-deoxy-D-xylulose 5-phosphate + L-Tyrosine → 4-Methyl-5-(2-phosphoethyl)-thiazole + L-Alanine + AMP + CO2 + H+ + H2O + Diphosphate + 4-Hydroxy-benzyl alcohol in the cytosol. Thiazole phosphate synthesis, no gene assigned.
- 2-Methyl-4-amino-5-hydroxymethylpyrimidine diphosphate + 4-Methyl-5-(2-phosphoethyl)-thiazole + H+ → Diphosphate + Thiamin monophosphate in the cytosol. Thiamine-phosphate diphosphorylase (EC 2.5.1.3), encoded by thiE [WP_079682575_1] or thiD [WP_079682593_1].
- ATP + Thiamin monophosphate → ADP + Thiamine diphosphate in the cytosol. Thiamine-phosphate kinase (EC 2.7.4.16), encoded by thiL [WP_079683794_1].
- 2-Oxoglutarate + H+ + Thiamine diphosphate → CO2 + Succinate semialdehyde-thiamin diphosphate anion in the cytosol. 2-oxoglutarate decarboxylase (EC 4.1.1.71), no gene assigned.
- Isochorismate + Succinate semialdehyde-thiamin diphosphate anion → 2-Succinyl-6-hydroxy-2,4-cyclohexadiene-1-carboxylate + Pyruvate + Thiamine diphosphate in the cytosol. 2-succinyl-6-hydroxy-2,4-cyclohexadiene 1-carboxylate synthase, encoded by menD [WP_079683239_1].
- 2-Succinyl-6-hydroxy-2,4-cyclohexadiene-1-carboxylate → H2O + O-Succinylbenzoate in the cytosol. O-succinylbenzoate-CoA synthase (EC 4.2.1.113), encoded by B5X57_RS16265 [WP_079683238_1].
- ATP + Coenzyme A + O-Succinylbenzoate → AMP + Diphosphate + O-Succinylbenzoyl-CoA in the cytosol. O-succinylbenzoate-CoA ligase (EC 6.2.1.26), encoded by B5X57_RS16260 [WP_079683237_1].
- O-Succinylbenzoyl-CoA → Coenzyme A + 1,4-Dihydroxy-2-naphthoate in the cytosol. Naphthoate synthase (EC 4.1.3.36), encoded by menB [WP_068183723_1].
- 1,4-Dihydroxy-2-naphthoate + All-trans-Octaprenyl diphosphate → 2-Demethylmenaquinone 8 + CO2 + H+ + Diphosphate in the cytosol. 1,4-dihydroxy-2-naphthoate octaprenyltransferase, encoded by B5X57_RS14360 [WP_079684356_1].
- 2-Demethylmenaquinone 8 + S-Adenosyl-L-methionine → S-Adenosyl-L-homocysteine + H+ + Menaquinone 8 in the cytosol. S-adenosylmethione:2-demethylmenaquinone methyltransferase, encoded by ubiE [WP_079683525_1].
- 1,4-Dihydroxy-2-naphthoate + H+ + All-trans-Octaprenyl diphosphate → 2-Demethylmenaquinol 8 + CO2 + Diphosphate in the cytosol. 1,4-dihydroxy-2-naphthoate octaprenyltransferase (EC 2.5.1.74), encoded by B5X57_RS14360 [WP_079684356_1].
- 2-Demethylmenaquinol 8 + S-Adenosyl-L-methionine → S-Adenosyl-L-homocysteine + H+ + Menaquinol 8 in the cytosol. S-adenosylmethione:2-demthylmenaquinole methyltransferase (menaquinone 8) (EC 2.1.1.163), encoded by ubiE [WP_079683525_1].
- ATP + L-Glutamate + TRNA (Glu) → AMP + L-Glutamyl-tRNA(Glu) + Diphosphate in the cytosol. Glutamyl-tRNA synthetase (EC 6.1.1.24), encoded by gltX [WP_079683825_1].
- L-Glutamyl-tRNA(Glu) + H+ + Nicotinamide adenine dinucleotide phosphate - reduced → L-Glutamate 1-semialdehyde + Nicotinamide adenine dinucleotide phosphate + TRNA (Glu) in the cytosol. Glutamyl-tRNA reductase (EC 1.2.1.70), no gene assigned.
- L-Glutamate 1-semialdehyde ⇌ 5-Amino-4-oxopentanoate in the cytosol. Glutamate-1-semialdehyde aminotransferase (EC 5.4.3.8), no gene assigned.
- 2 5-Amino-4-oxopentanoate → H+ + 2 H2O + Porphobilinogen in the cytosol. Porphobilinogen synthase (EC 4.2.1.24), no gene assigned.
- H2O + 4 Porphobilinogen → Hydroxymethylbilane + 4 Ammonium in the cytosol. Hydroxymethylbilane synthase (EC 4.3.1.8), no gene assigned.
- Hydroxymethylbilane → H2O + Uroporphyrinogen III in the cytosol. Uroporphyrinogen-III synthase (EC 4.2.1.75), no gene assigned.
- 4 H+ + Uroporphyrinogen III → 4 CO2 + Coproporphyrinogen III in the cytosol. Uroporphyrinogen decarboxylase (uroporphyrinogen III) (EC 4.1.1.37), no gene assigned.
- 2 S-Adenosyl-L-methionine + Coproporphyrinogen III → 2 CO2 + 2 5'-Deoxyadenosine + 2 L-Methionine + Protoporphyrinogen IX in the cytosol. Oxygen Independent coproporphyrinogen-III oxidase (EC 1.3.99.22), encoded by hemN [WP_079683398_1].
- 5'-Deoxyadenosine + H2O → 5'-deoxyribose + Adenine in the cytosol. 5'-deoxyadenosine nuclosidase, no gene assigned.
- 1.5 O2 + Protoporphyrinogen IX → 3 H2O + Protoporphyrin in the cytosol. Protoporphyrinogen oxidase (aerobic) (EC 1.3.3.4), encoded by B5X57_RS05970 [WP_079682848_1] or prmC [WP_079684458_1].
- Fe2+ + Protoporphyrin → 2 H+ + Protoheme in the cytosol. Ferrochelatase (EC 4.99.1.1), encoded by hemH [WP_079683902_1].
- 3 Fumarate + Protoporphyrinogen IX → Protoporphyrin + 3 Succinate in the cytosol. Protoporphyrinogen oxidase (anaerobic) (EC 1.3.3.4), encoded by B5X57_RS05970 [WP_079682848_1].
- L-Glutamate + 2-Oxo-3-hydroxy-4-phosphobutanoate ⇌ 2-Oxoglutarate + O-Phospho-4-hydroxy-L-threonine in the cytosol. O-Phospho-4-hydroxy-L-threonine:2-oxoglutarate aminotransferase (EC 2.6.1.52), encoded by serC [WP_068186823_1].
- H2O + O-Phospho-4-hydroxy-L-threonine → 4-Hydroxy-L-threonine + Phosphate in the cytosol. 4-Hydroxy-L-threonine synthase (EC 4.2.3.1), encoded by thrC [WP_079681812_1].
- 4-Hydroxy-L-threonine + ATP → ADP + H+ + O-Phospho-4-hydroxy-L-threonine in the cytosol. 4-Hydroxy-L-threonine kinase (EC 2.7.1), no gene assigned.
- 5-amino-1-(5-phospho-D-ribosyl)imidazole + H2O → 4-Amino-2-methyl-5-phosphomethylpyrimidine + 2 Formate + 4 H+ in the cytosol. 4-amino-2-methyl-5-phosphomethylpyrimidine synthetase, encoded by thiC [WP_079682995_1].
- 4-Amino-2-methyl-5-phosphomethylpyrimidine + ATP → 2-Methyl-4-amino-5-hydroxymethylpyrimidine diphosphate + ADP in the cytosol. Phosphomethylpyrimidine kinase (EC 2.7.4.7), encoded by thiD [WP_079682593_1].
- 5-amino-1-(5-phospho-D-ribosyl)imidazole + H2O + Nicotinamide adenine dinucleotide → 4-Amino-2-methyl-5-phosphomethylpyrimidine + 2 Formate + 3 H+ + Nicotinamide adenine dinucleotide - reduced in the cytosol. 4-amino-2-methyl-5-phosphomethylpyrimidine synthetase, encoded by thiC [WP_079682995_1].
- L-Aspartate + H+ → Beta-Alanine + CO2 in the cytosol. Aspartate 1-decarboxylase (EC 4.1.1.15), encoded by panD [WP_068178639_1].
- Beta-Alanine + ATP + (R)-Pantoate → AMP + H+ + (R)-Pantothenate + Diphosphate in the cytosol. Pantothenate synthase (EC 6.3.2.1), encoded by panC [WP_079682056_1].
- ATP + (R)-Pantothenate → D-4'-Phosphopantothenate + ADP + H+ in the cytosol. Pantothenate kinase (EC 2.7.1.33), encoded by B5X57_RS14105 [WP_079684305_1].
- D-4'-Phosphopantothenate + CTP + L-Cysteine → N-((R)-4-Phosphopantothenoyl)-L-cysteine + CMP + H+ + Diphosphate in the cytosol. Phosphopantothenate-cysteine ligase (EC 6.3.2.5), encoded by coaBC [WP_079683313_1].
- N-((R)-4-Phosphopantothenoyl)-L-cysteine + H+ → CO2 + Pantetheine 4'-phosphate in the cytosol. Phosphopantothenoylcysteine decarboxylase (EC 4.1.1.36), encoded by coaBC [WP_079683313_1].
- ATP + H+ + Pantetheine 4'-phosphate → Dephospho-CoA + Diphosphate in the cytosol. Pantetheine-phosphate adenylyltransferase (EC 2.7.7.3), encoded by coaD [WP_068181506_1].
- ATP + Dephospho-CoA → ADP + Coenzyme A + H+ in the cytosol. Dephospho-CoA kinase (EC 2.7.1.24), encoded by coaE [WP_079682741_1].
- L-Aspartate + Ubiquinone-8 → H+ + Iminoaspartate + Ubiquinol-8 in the cytosol. L-aspartate oxidase, no gene assigned.
- Dihydroxyacetone phosphate + Iminoaspartate → 2 H2O + Phosphate + Quinolinate in the cytosol. Quinolinate synthase (EC 2.5.1.72), encoded by nadA [WP_079684070_1].
- 2 H+ + 5-Phospho-alpha-D-ribose 1-diphosphate + Quinolinate → CO2 + Nicotinate D-ribonucleotide + Diphosphate in the cytosol. Nicotinate-nucleotide diphosphorylase (carboxylating) (EC 2.4.2.19), encoded by nadC [WP_079683736_1].
- Dethiobiotin + 2 Sulfur ⇌ Biotin + Hydrogen sulfide in the cytosol. Biotin synthase (EC 2.8.1.6), no gene assigned.
- S-Adenosyl-L-methionine + Dethiobiotin + Sulfur → Biotin + 5'-Deoxyadenosine + H+ + L-Methionine in the cytosol. Biotin synthase (EC 2.8.1.6), encoded by WP_079684384.1.
- ATP + Cobinamide + H+ ⇌ Adenosyl cobinamide + Inorganic triphosphate in the cytosol. Cobinamide adenyltransferase (EC 2.5.1.17), encoded by cobO [WP_079682188_1].
- ATP + Cob(I)alamin + H+ ⇌ Adenosylcobalamin + Inorganic triphosphate in the cytosol. Cob(I)alamin adenosyltransferase (EC 2.5.1.17), encoded by cobO [WP_079682188_1].
- ATP + Cobinamide + H2O → Adenosyl cobinamide + Phosphate + Diphosphate in the cytosol. Cobinamide adenyltransferase, no gene assigned.
- ATP + Cob(I)alamin + H2O → Adenosylcobalamin + Phosphate + Diphosphate in the cytosol. Cob(I)alamin adenosyltransferase (EC 2.5.1.17), no gene assigned.
- D-Ribulose 5-phosphate → 3,4-dihydroxy-2-butanone 4-phosphate + Formate + H+ in the cytosol. 3,4-Dihydroxy-2-butanone-4-phosphate synthase (EC 4.1.99.12), encoded by B5X57_RS14640 [WP_079684403_1].
- 4-(1-D-Ribitylamino)-5-aminouracil + 3,4-dihydroxy-2-butanone 4-phosphate → 6,7-Dimethyl-8-(1-D-ribityl)lumazine + 2 H2O + Phosphate in the cytosol. Riboflavin synthase (EC 2.5.1.78), encoded by ribH [WP_068186755_1] or (ribH [WP_068186755_1] and B5X57_RS00695 [WP_079681917_1]).
- 2 6,7-Dimethyl-8-(1-D-ribityl)lumazine → 4-(1-D-Ribitylamino)-5-aminouracil + Riboflavin in the cytosol. Riboflavin synthase (EC 2.5.1.9), encoded by ribH [WP_068186755_1] or (ribH [WP_068186755_1] and B5X57_RS00695 [WP_079681917_1]).
- ATP + Riboflavin → ADP + FMN + H+ in the cytosol. Riboflavin kinase (EC 2.7.1.26), encoded by ribF [WP_068181467_1].
- ATP + FMN + H+ → Flavin adenine dinucleotide oxidized + Diphosphate in the cytosol. FMN adenylyltransferase (EC 2.7.7.2), encoded by ribF [WP_068181467_1].
- FMN + H+ + Nicotinamide adenine dinucleotide - reduced → Reduced FMN + Nicotinamide adenine dinucleotide in the cytosol. FMN reductase (EC 1.5.1.42), encoded by B5X57_RS14430 [WP_079684368_1].
- H+ + 1-hydroxy-2-methyl-2-(E)-butenyl 4-diphosphate + Nicotinamide adenine dinucleotide - reduced → Dimethylallyl diphosphate + H2O + Nicotinamide adenine dinucleotide in the cytosol. 1-hydroxy-2-methyl-2-(E)-butenyl 4-diphosphate reductase (dmpp) (EC 1.17.1.2), encoded by B5X57_RS10815 [WP_079683703_1] or rpsA [WP_079684176_1].
- Dimethylallyl diphosphate + Isopentenyl diphosphate → Geranyl diphosphate + Diphosphate in the cytosol. Dimethylallyltranstransferase (EC 2.5.1.1), encoded by B5X57_RS02805 [WP_079682415_1] or B5X57_RS10795 [WP_079683699_1].
- Geranyl diphosphate + Isopentenyl diphosphate → Farnesyl diphosphate + Diphosphate in the cytosol. Geranyltranstransferase (EC 2.5.1.10), encoded by B5X57_RS02805 [WP_079682415_1] or B5X57_RS10795 [WP_079683699_1] or B5X57_RS12000 [WP_079683912_1].
- Farnesyl diphosphate + 5 Isopentenyl diphosphate → All-trans-Octaprenyl diphosphate + 5 Diphosphate in the cytosol. Octaprenyl pyrophosphate synthase (EC 2.5.1.90), encoded by B5X57_RS02805 [WP_079682415_1].
- Farnesyl diphosphate + 8 Isopentenyl diphosphate → 8 Diphosphate + Undecaprenyl diphosphate in the cytosol. Undecaprenyl diphosphate synthase (EC 2.5.1, 2.5.1.31, 2.5.1.), encoded by uppS [WP_079684462_1].
- Isopentenyl diphosphate ⇌ Dimethylallyl diphosphate in the cytosol. Isopentenyl-diphosphate D-isomerase (EC 5.3.3.2), encoded by B5X57_RS00415 [WP_079681866_1] or idi [WP_079683913_1].
- D-Erythrose 4-phosphate + H2O + Nicotinamide adenine dinucleotide ⇌ 4-Phospho-D-erythronate + 2 H+ + Nicotinamide adenine dinucleotide - reduced in the cytosol. Erythrose 4-phosphate dehydrogenase (EC 1.2.1.72), encoded by gap [WP_079682951_1].
- 4-Phospho-D-erythronate + Nicotinamide adenine dinucleotide ⇌ H+ + Nicotinamide adenine dinucleotide - reduced + 2-Oxo-3-hydroxy-4-phosphobutanoate in the cytosol. Erythronate 4-phosphate (4per) dehydrogenase (EC 1.1.1.290), encoded by pdxB [WP_079682216_1].
- ATP + GDP → AMP + H+ + Guanosine 3',5'-bis(diphosphate) in the cytosol. GDP diphosphokinase (EC 2.7.6.5), encoded by B5X57_RS04755 [WP_079682644_1].
- H2O + Guanosine 3',5'-bis(diphosphate) → GDP + Diphosphate in the cytosol. Guanosine-3',5'-bis(diphosphate) 3'-diphosphatase (EC 3.1.7.2), encoded by B5X57_RS04755 [WP_079682644_1] or mazG [WP_079683792_1].
- Oxidized glutathione + H+ + Nicotinamide adenine dinucleotide phosphate - reduced ⇌ 2 Reduced glutathione + Nicotinamide adenine dinucleotide phosphate in the cytosol. Glutathione oxidoreductase (EC 1.8.1.7), no gene assigned.
- GTP + H2O → 2-Amino-4-hydroxy-6-(erythro-1,2,3-trihydroxypropyl)dihydropteridine triphosphate + Formate + H+ in the cytosol. GTP cyclohydrolase I (EC 3.5.4.16), encoded by folE [WP_068186378_1] or queF [WP_079683504_1].
- 2-Amino-4-hydroxy-6-(erythro-1,2,3-trihydroxypropyl)dihydropteridine triphosphate + H2O → Dihydroneopterin monophosphate + H+ + Diphosphate in the cytosol. Dihydroneopterin triphosphate pyrophosphatase (EC 3.6.1.67), encoded by B5X57_RS04410 [WP_079682572_1] or recQ [WP_079682691_1].
- Dihydroneopterin monophosphate + H2O → Dihydroneopterin + Phosphate in the cytosol. Dihydroneopterin monophosphate dephosphorylase (EC 3.6.1.-), encoded by recQ [WP_079682691_1] or arsA [WP_079683439_1].
- Dihydroneopterin ⇌ 6-hydroxymethyl dihydropterin + Glycolaldehyde in the cytosol. Dihydroneopterin aldolase reversible (EC 4.1.2.25), encoded by folB [WP_079681894_1] or fsa [WP_079682285_1].
- 6-hydroxymethyl dihydropterin + ATP → 6-hydroxymethyl-dihydropterin pyrophosphate + AMP + H+ in the cytosol. 6-hydroxymethyl-dihydropterin pyrophosphokinase (EC 2.7.6.3), encoded by folK [WP_079684143_1].
- GTP + 3 H2O → 2,5-Diamino-6-(ribosylamino)-4-(3H)-pyrimidinone 5'-phosphate + Formate + 2 H+ + Diphosphate in the cytosol. GTP cyclohydrolase II (25drapp) (EC 3.5.4.25), encoded by B5X57_RS14640 [WP_079684403_1].
- 2,5-Diamino-6-(ribosylamino)-4-(3H)-pyrimidinone 5'-phosphate + H+ + H2O → 5-Amino-6-(5'-phosphoribosylamino)uracil + Ammonium in the cytosol. Diaminohydroxyphosphoribosylaminopryrimidine deaminase (25drapp) (EC 3.5.4.26), encoded by ribD [WP_079684459_1].
- 5-Amino-6-(5'-phosphoribosylamino)uracil + H+ + Nicotinamide adenine dinucleotide phosphate - reduced → 5-Amino-6-(5'-phosphoribitylamino)uracil + Nicotinamide adenine dinucleotide phosphate in the cytosol. 5-amino-6-(5-phosphoribosylamino)uracil reductase (EC 1.1.1.193), encoded by ribD [WP_079684459_1].
- 5-Amino-6-(5'-phosphoribitylamino)uracil + H2O → 4-(1-D-Ribitylamino)-5-aminouracil + Phosphate in the cytosol. Pyrimidine phosphatase (EC 3.1.3.-), no gene assigned.
- ATP + GTP → AMP + Guanosine 3'-diphosphate 5'-triphosphate + H+ in the cytosol. GTP diphosphokinase (EC 2.7.6.5), encoded by B5X57_RS04755 [WP_079682644_1].
- Guanosine 3'-diphosphate 5'-triphosphate + H2O → GTP + Diphosphate in the cytosol. Guanosine 3'-diphosphate 5'-triphosphate 3'-diphosphatase (EC 3.1.7.2), encoded by B5X57_RS04755 [WP_079682644_1] or mazG [WP_079683792_1].
- 4-Methyl-5-(2-hydroxyethyl)-thiazole + ATP → 4-Methyl-5-(2-phosphoethyl)-thiazole + ADP + H+ in the cytosol. Hydroxyethylthiazole kinase (EC 2.7.1.50), encoded by thiM [WP_079682595_1].
- 4-Amino-5-hydroxymethyl-2-methylpyrimidine + ATP → 4-Amino-2-methyl-5-phosphomethylpyrimidine + ADP + H+ in the cytosol. Hydroxymethylpyrimidine kinase (ATP) (EC 2.7.1.49), encoded by thiD [WP_079682593_1].
- Chorismate ⇌ Isochorismate in the cytosol. Isochorismate synthase (EC 5.4.4.2), encoded by B5X57_RS08230 [WP_079683240_1].
- H+ + 1-hydroxy-2-methyl-2-(E)-butenyl 4-diphosphate + Nicotinamide adenine dinucleotide - reduced → H2O + Isopentenyl diphosphate + Nicotinamide adenine dinucleotide in the cytosol. 1-hydroxy-2-methyl-2-(E)-butenyl 4-diphosphate reductase (ipdp) (EC 1.17.1.2), encoded by B5X57_RS10815 [WP_079683703_1] or rpsA [WP_079684176_1].
- H+ + Octanoyl-ACP (n-C8:0ACP) → Acyl carrier protein + Octanoate (protein bound) in the cytosol. Lipoyl(octanoyl) transferase, encoded by lipB [WP_079683149_1].
- [4Fe-4S] iron-sulfur cluster + 2 S-Adenosyl-L-methionine + H+ + Nicotinamide adenine dinucleotide + Octanoate (protein bound) → [2Fe-2S] iron-sulfur cluster + 2 5'-Deoxyadenosine + 2 Fe2+ + Lipoate (protein bound) + 2 L-Methionine + Nicotinamide adenine dinucleotide - reduced in the cytosol. Lipoate synthase, encoded by lipA [WP_079683729_1].
- [2Fe-2S] iron-sulfur cluster + S-Adenosyl-L-methionine + Dethiobiotin → [2Fe-1S] desulfurated iron-sulfur cluster + Biotin + 5'-Deoxyadenosine + H+ + L-Methionine in the cytosol. Biotin synthase, encoded by WP_079684384.1.
- [2Fe-1S] desulfurated iron-sulfur cluster + ATP + H2O + SufBCD scaffold complex + SufSE with bound sulfur → ADP + 5 H+ + Phosphate + SufBCD with bound [2Fe-2S] cluster + SufSE sulfur acceptor complex in the cytosol. SUF [2Fe-2S] regeneration, encoded by sufB [WP_079683987_1] and sufC [WP_079683988_1] and sufD [WP_079683989_1] and B5X57_RS12480 [WP_079683991_1] and B5X57_RS12490 [WP_079683992_1].
- ATP + Flavin adenine dinucleotide reduced + 2 Fe2+ + H2O + SufBCD with bound [2Fe-2S] cluster + 2 SufSE with bound sulfur → ADP + Flavin adenine dinucleotide oxidized + 7 H+ + Phosphate + SufBCD with two bound [2Fe-2S] clusters + 2 SufSE sulfur acceptor complex in the cytosol. SUF [2Fe-2S] Synthesis II, no gene assigned.
- Flavin adenine dinucleotide reduced + 2 H+ + SufBCD with two bound [2Fe-2S] clusters → Flavin adenine dinucleotide oxidized + SufBCD with bound [4Fe-4S] cluster in the cytosol. SUF [4Fe-4S] Reduction, encoded by sufB [WP_079683987_1] and sufC [WP_079683988_1] and sufD [WP_079683989_1].
- 4 H+ + SufBCD with bound [4Fe-4S] cluster → [4Fe-4S] iron-sulfur cluster + SufBCD scaffold complex in the cytosol. SUF [4Fe-4S] Transfer, no gene assigned.
- 2 [4Fe-4S] iron-sulfur cluster + 2 H+ + Hydrogen peroxide → 2 [3Fe-4S] damaged iron-sulfur cluster + 2 Fe3+ + 2 H2O in the cytosol. Iron-sulfur cluster damage (peroxide, spontaneous), spontaneous (no gene).
- [3Fe-4S] damaged iron-sulfur cluster + Fe2+ → [4Fe-4S] iron-sulfur cluster in the cytosol. Iron-sulfur cluster repair, encoded by ric [WP_079681919_1].
- L-Cysteine + SufSE sulfur acceptor complex → L-Alanine + SufSE with bound sulfur in the cytosol. SUF Cysteine desulfuration, encoded by B5X57_RS12480 [WP_079683991_1] and B5X57_RS12490 [WP_079683992_1].
- 3-Methyl-2-oxobutanoate + H2O + 5,10-Methylenetetrahydrofolate → 2-Dehydropantoate + 5,6,7,8-Tetrahydrofolate in the cytosol. 3-methyl-2-oxobutanoate hydroxymethyltransferase (EC 2.1.2.11), encoded by panB [WP_079683215_1].
- 2-Dehydropantoate + H+ + Nicotinamide adenine dinucleotide phosphate - reduced → Nicotinamide adenine dinucleotide phosphate + (R)-Pantoate in the cytosol. 2-dehydropantoate 2-reductase (EC 1.1.1.169), encoded by B5X57_RS10640 [WP_079683675_1].
- H2O + Nicotinamide adenine dinucleotide → AMP + 2 H+ + NMN in the cytosol. NAD diphosphatase (EC 3.6.1.9), encoded by B5X57_RS04660 [WP_079682626_1] or ligA [WP_079684217_1].
- ATP + H+ + NMN → Nicotinamide adenine dinucleotide + Diphosphate in the cytosol. Nicotinamide-nucleotide adenylyltransferase (EC 2.7.7.18), encoded by nadD [WP_079682037_1].
- ATP + Nicotinamide adenine dinucleotide → ADP + H+ + Nicotinamide adenine dinucleotide phosphate in the cytosol. NAD kinase (EC 2.7.1.23), encoded by B5X57_RS01280 [WP_079682009_1].
- ATP + Deamino-NAD+ + Ammonium → AMP + H+ + Nicotinamide adenine dinucleotide + Diphosphate in the cytosol. NAD synthase (nh3) (EC 6.3.1.5), encoded by B5X57_RS05500 [WP_079682771_1].
- H2O + Nicotinamide → Nicotinate + Ammonium in the cytosol. Nicotinamidase (EC 3.5.1.19), no gene assigned.
- ATP + H+ + Octanoate (n-C8:0) → AMP + Octanoate (protein bound) + Diphosphate in the cytosol. Octanoate non-lipoylated apo domain ligase, encoded by B5X57_RS12295 [WP_079683955_1].